Pathway: Dioxin degradation - Bradyrhizobium ottawaense
KEGG pathway bot00621
Organism: Bradyrhizobium ottawaense (Prokaryotes > Bacteria > Alphaproteobacteria > Bradyrhizobium)
Genes are placed on KEGG's reference pathway by orthology. The organism may not use every step.
Class: Metabolism > Xenobiotics biodegradation and metabolism

Dioxins and dioxin-like compounds, including PCDDs, PCDFs and PCBs, are persistent organic pollutants (POPs) that are resistant to environmental degradation. However, POPs can be degraded by certain microorganisms with acquisition of a novel set of enzymes, such as biphenyl degradation by Paraburkholderia xenovorans LB400 involving four novel enzymes encoded in operon-like structures. DDT, another POP, and carbazol are also known to be degraded in similar pathways.

[Reactions]
2-Hydroxy-2,4-pentadienoate => 4-Hydroxy-2-oxopentanoate. 2-Hydroxy-2,4-pentadienoate + H2O <=> 4-Hydroxy-2-oxopentanoate (R02601, EC 4.2.1.80). Catalysed by 2-keto-4-pentenoate hydratase: CIT37_25140, CIT37_33035, CIT37_11300.
2-Hydroxymuconate <=> gamma-Oxalocrotonate (R03966, EC 5.3.2.6). Catalysed by 4-oxalocrotonate tautomerase: CIT37_24600, CIT37_28040, CIT37_29405, CIT37_17915.

[Compounds on the reference map, across all species]
Pyruvate; Acetyl-CoA; Acetaldehyde; Catechol; Anthranilate; Benzoate; 2-Hydroxy-2,4-pentadienoate; Salicylate; 2-Hydroxy-6-oxo-6-phenylhexa-2,4-dienoate; 4-Chlorobenzoate; 2-Hydroxymuconate; Biphenyl-2,3-diol; 4-Chlorophenylacetate; gamma-Oxalocrotonate; 2,2',3-Trihydroxybiphenyl; 4-Hydroxy-2-oxopentanoate; 1,1-Dichloro-2,2-bis(4-chlorophenyl)ethylene; DDT; 4-Chlorobiphenyl; cis-2,3-Dihydro-2,3-dihydroxy-4'-chlorobiphenyl; 2,3-Dihydroxy-4'-chlorobiphenyl; 2-Hydroxy-6-oxo-6-(4'-chlorophenyl)-hexa-2,4-dienoate; Biphenyl; cis-2,3-Dihydro-2,3-dihydroxybiphenyl; 1,1-Dichloro-2-(dihydroxy-4'-chlorophenyl)-2-(4'-chlorophenyl)ethylene; 6-Oxo-2-hydroxy-7-(4'-chlorophenyl)-3,8,8-trichloroocta-2E,4E,7E-trienoate; 2-(4'-Chlorophenyl)-3,3-dichloropropenoate; 2,3,7,8-Tetrachlorodibenzodioxin; Dibenzofuran; 2-Hydroxy-6-oxo-6-(2-hydroxyphenyl)-hexa-2,4-dienoate; Dibenzo-p-dioxin; 2,2',3-Trihydroxydiphenylether; 2-Hydroxy-6-oxo-6-(2-hydroxyphenoxy)-hexa-2,4-dienoate; Carbazole; 2'-Aminobiphenyl-2,3-diol; 2-Hydroxy-6-oxo-(2'-aminophenyl)-hexa-2,4-dienoate; 3,4,3',4'-Tetrachlorobiphenyl; 2-Hydroxy-3-chloropenta-2,4-dienoate; 3,3',4,4',5-Pentachlorobiphenyl; 1,2,3,7,8-Pentachlorodibenzodioxin; 1,2,3,4,7,8-Hexachlorodibenzodioxin; 1,2,3,6,7,8-Hexachlorodibenzodioxin; 1,2,3,7,8,9-Hexachlorodibenzodioxin; 1,2,3,4,6,7,8-Heptachlorodibenzodioxin; 2,3,7,8-Tetrachlorodibenzofuran; 1,2,3,7,8-Pentachlorodibenzofuran; 2,3,4,7,8-Pentachlorodibenzofuran; 1,2,3,4,7,8-Hexachlorodibenzofuran; 1,2,3,7,8,9-Hexachlorodibenzofuran; 1,2,3,6,7,8-Hexachlorodibenzofuran; 2,3,4,6,7,8-Hexachlorodibenzofuran; 1,2,3,4,6,7,8-Heptachlorodibenzofuran; 1,2,3,4,7,8,9-Heptachlorodibenzofuran; 1,2,3,4,6,7,8,9-Octachlorodibenzofuran; 3,4,4',5-Tetrachlorobiphenyl; 3,4,5,3',4',5'-Hexachlorobiphenyl; 2,3,4,3',4'-Pentachlorobiphenyl; 2,3,4,4',5-Pentachlorobiphenyl; 2,3',4,4',5-Pentachlorobiphenyl; 2,3',4,4',5'-Pentachlorobiphenyl; 2,3,3',4,4',5-Hexachlorobiphenyl; 2,3,3',4,4',5'-Hexachlorobiphenyl; 2,3',4,4',5,5'-Hexachlorobiphenyl; 2,3,3',4,4',5,5'-Heptachlorobiphenyl; 1,2,3,4,6,7,8,9-Octachlorodibenzo-p-dioxin; cis-3-[2,2-Dichloro-1-(4-chlorophenyl)vinyl]-6-chlorocyclohexa-3,5-diene-1,2-diol

[Related pathways]
Citrate cycle (TCA cycle); Tyrosine metabolism; Benzoate degradation; Fluorobenzoate degradation; Pyruvate metabolism; Aminobenzoate degradation
